Organism: Flavobacterium urumqiense. Proteins placed by automatic annotation (unreviewed entries).

Sub-pathway: alpha-ribazole from 5,6-dimethylbenzimidazole
Step 1 of 2: nicotinate-nucleotide--dimethylbenzimidazole phosphoribosyltransferase (EC 2.4.2.21). Genes: cobT (SAMN04488130_10347, A0A1H5V588)
  5,6-dimethylbenzimidazole + nicotinate beta-D-ribonucleotide = alpha-ribazole 5'-phosphate + nicotinate + H(+) [RHEA:11196]

Pathway: alpha-ribazole biosynthesis (nucleoside biosynthesis) in Flavobacterium urumqiense.
